# Vancomycin resistance - Actinobaculum sp. 313
KEGG pathway actt01502
Organism: Actinobaculum sp. 313 (Prokaryotes > Bacteria > Actinomycetota > Actinobaculum)
Projected from a reference pathway through KEGG orthologs, so not all of it need apply to this organism.
Class: Human Diseases > Drug resistance: antimicrobial

[Genes]
- DDD63_11870: D-alanine--D-alanine ligase [K01921; EC 6.3.2.4]
- DDD63_04945: D-alanine--D-alanine ligase A [K01921; EC 6.3.2.4]
- alr (DDD63_03860): alanine racemase [K01775; EC 5.1.1.1]
- DDD63_07345: phospho-N-acetylmuramoyl-pentapeptide-transferase [K01000; EC 2.7.8.13]
- murG (DDD63_07330): undecaprenyldiphospho-muramoylpentapeptide beta-N-acetylglucosaminyltransferase [K02563; EC 2.4.1.227]
